Asparagine biosynthesis in Lignipirellula cremea Pla85 3 4

Genome GCF_007751035.1 (Planctomycetota); 1 of 2 orthologous groups present.

- AsnB, Asparagine synthetase B (glutamine-hydrolyzing) (COG0367; EC 6.3.5.4): Pla8534_RS07885 (WP_145051144.1, 581 aa), Pla8534_RS10255 (WP_145052430.1, 636 aa)
Not found in this genome: AsnA (COG2502)
